1,6-anhydro-N-acetylmuramate degradation in Listeria cornellensis FSL F6-0969

Class: Amino-sugar metabolism. Proteins placed by automatic annotation (unreviewed entries).

Member: anhydro-N-acetylmuramic acid kinase (EC 2.7.1.170). Genes: anmK (PCORN_10932, W7CAA1)
  1,6-anhydro-N-acetyl-beta-muramate + ATP + H2O = N-acetyl-D-muramate 6-phosphate + ADP + H(+) [RHEA:24952]
